Cell wall organisation > hemicellulose > arabinogalactan
Acer truncatum, MapMan bin assignment (PLAZA 5.0)

Identifier: 21.2.5
Parent bin: Cell wall organisation > hemicellulose
Child terms with annotated genes: Cell wall organisation > hemicellulose > arabinogalactan > biosynthesis (10); Cell wall organisation > hemicellulose > arabinogalactan > modification (2)

Cell wall organisation > hemicellulose > arabinogalactan > biosynthesis (10):
- Atru.chr10.2234
- Atru.chr11.2099
- Atru.chr13.1310
- Atru.chr13.1353
- Atru.chr13.2601
- Atru.chr2.2203
- Atru.chr2.3448
- Atru.chr3.3290
- Atru.chr6.3190
- Atru.chr9.1847

Cell wall organisation > hemicellulose > arabinogalactan > modification (2):
Atru.chr3.1011_Atru.chr3.1012 Atru.chr7.5
